Phytohormone action > brassinosteroid > biosynthesis > steroid 3-dehydrogenase (CPD)
Glycine max, MapMan bin assignment (MapMan store resource 533)

Identifier: 11.3.1.2
Parent bin: Phytohormone action > brassinosteroid > biosynthesis

Genes assigned to this bin (4):
LOC100775886, LOC100789842, LOC100781291, CYP90A15
